Organism: Marinobacter gudaonensis. Proteins placed by automatic annotation (unreviewed entries).

Member: cytochrome-c oxidase (EC 7.1.1.9). Genes: SAMN04488073_0657 (A0A1I6GF34), SAMN04488073_2129 (A0A1I6H2M5)
  4 Fe(II)-[cytochrome c] + O2 + 8 H(+)(in) = 4 Fe(III)-[cytochrome c] + 2 H2O + 4 H(+)(out) [RHEA:11436]
Other members. Genes: SAMN04488073_0660 (A0A1I6GFA7)

Pathway: oxidative phosphorylation (energy metabolism) in Marinobacter gudaonensis.
